Organism: Thermomonas hydrothermalis. Proteins placed by automatic annotation (unreviewed entries).

Sub-pathway: glycine from L-threonine
Step 1 of 2: L-threonine 3-dehydrogenase (EC 1.1.1.103). Genes: tdh (SAMN02745204_00793, A0A1M4UXS1)
  L-threonine + NAD(+) = (2S)-2-amino-3-oxobutanoate + NADH + H(+) [RHEA:13161]
Step 2 of 2: glycine C-acetyltransferase (EC 2.3.1.29). Genes: kbl (SAMN02745204_00795, A0A1M4UY19)
  glycine + acetyl-CoA = (2S)-2-amino-3-oxobutanoate + CoA [RHEA:20736]

Pathway: L-threonine degradation via oxydo-reductase pathway (amino-acid degradation) in Thermomonas hydrothermalis.
